# Pyrimidine metabolism - Fusarium venenatum
KEGG pathway fvn00240
Organism: Fusarium venenatum (Eukaryotes > Fungi > Ascomycetes > Sordariomycetes)
The steps and any description are KEGG's general ones. This genome's genes are matched to them by orthology.
Class: Metabolism > Nucleotide metabolism

## Pyrimidine ribonucleotide biosynthesis, UMP => UDP/UTP,CDP/CTP (module M00052, complete in this genome)
(1) UMP <=> UDP. ATP + UMP <=> ADP + UDP (R00158, EC 2.7.4.14). Catalysed by UMP-CMP kinase: FVRRES_11905.
(2) UDP <=> UTP. ATP + UDP <=> ADP + UTP (R00156, EC 2.7.4.6). Catalysed by nucleoside-diphosphate kinase: FVRRES_09553.
(3) UTP => CTP. ATP + UTP + Ammonia <=> ADP + Orthophosphate + CTP (R00571, EC 6.3.4.2). Catalysed by CTP synthase: FVRRES_12742. Alternatively: ATP + UTP + L-Glutamine + H2O <=> ADP + Orthophosphate + CTP + L-Glutamate (R00573, EC 6.3.4.2). Catalysed by CTP synthase: FVRRES_12742.
(4) CTP <=> CDP. ATP + CDP <=> ADP + CTP (R00570, EC 2.7.4.6). Catalysed by nucleoside-diphosphate kinase: FVRRES_09553.

## Deoxyribonucleotide biosynthesis, ADP/GDP/CDP/UDP => dATP/dGTP/dCTP/dUTP (module M00053, complete in this genome)
(1) ADP => dADP. dADP + Thioredoxin disulfide + H2O <=> Thioredoxin + ADP (R02017, EC 1.17.4.1). Catalysed by ribonucleoside-diphosphate reductase subunit M1: FVRRES_09108; ribonucleoside-diphosphate reductase subunit M2: FVRRES_08827.
(2) dADP => dATP. ATP + dADP <=> ADP + dATP (R01137, EC 2.7.4.6). Catalysed by nucleoside-diphosphate kinase: FVRRES_09553.
(3) New starting compound: GDP => dGDP. dGDP + Thioredoxin disulfide + H2O <=> GDP + Thioredoxin (R02019, EC 1.17.4.1). Catalysed by ribonucleoside-diphosphate reductase subunit M1: FVRRES_09108; ribonucleoside-diphosphate reductase subunit M2: FVRRES_08827.
(4) dGDP => dGTP. ATP + dGDP <=> ADP + dGTP (R01857, EC 2.7.4.6). Catalysed by nucleoside-diphosphate kinase: FVRRES_09553.
(5) New starting compound: CDP => dCDP. dCDP + Thioredoxin disulfide + H2O <=> Thioredoxin + CDP (R02024, EC 1.17.4.1). Catalysed by ribonucleoside-diphosphate reductase subunit M1: FVRRES_09108; ribonucleoside-diphosphate reductase subunit M2: FVRRES_08827.
(6) dCDP <=> dCTP. ATP + dCDP <=> ADP + dCTP (R02326, EC 2.7.4.6). Catalysed by nucleoside-diphosphate kinase: FVRRES_09553.
(7) New starting compound: UDP => dUDP. dUDP + Thioredoxin disulfide + H2O <=> Thioredoxin + UDP (R02018, EC 1.17.4.1). Catalysed by ribonucleoside-diphosphate reductase subunit M1: FVRRES_09108; ribonucleoside-diphosphate reductase subunit M2: FVRRES_08827.
(8) dUDP <=> dUTP. ATP + dUDP <=> ADP + dUTP (R02331, EC 2.7.4.6). Catalysed by nucleoside-diphosphate kinase: FVRRES_09553.

## De novo pyrimidine biosynthesis, glutamine (+ PRPP) => UMP (module M00051, partly present)
(1) L-Glutamine => Carbamoyl phosphate. 2 ATP + L-Glutamine + HCO3- + H2O <=> 2 ADP + Orthophosphate + L-Glutamate + Carbamoyl phosphate (R00575, EC 6.3.5.5). Catalysed by carbamoyl-phosphate synthase large subunit: FVRRES_01496; carbamoyl-phosphate synthase small subunit: FVRRES_13176; carbamoyl-phosphate synthase / aspartate carbamoyltransferase: FVRRES_13081.
(2) Carbamoyl phosphate => N-Carbamoyl-L-aspartate. Carbamoyl phosphate + L-Aspartate <=> Orthophosphate + N-Carbamoyl-L-aspartate (R01397, EC 2.1.3.2). Catalysed by carbamoyl-phosphate synthase / aspartate carbamoyltransferase: FVRRES_13081.
(3) N-Carbamoyl-L-aspartate <=> (S)-Dihydroorotate. (S)-Dihydroorotate + H2O <=> N-Carbamoyl-L-aspartate (R01993, EC 3.5.2.3). Catalysed by dihydroorotase: FVRRES_13149.
(4) (S)-Dihydroorotate <=> Orotate. (S)-Dihydroorotate + Fumarate <=> Orotate + Succinate (R01867, EC 1.3.98.1). Catalysed by dihydroorotate dehydrogenase (fumarate): FVRRES_06793. Alternatively: (S)-Dihydroorotate + Quinone <=> Orotate + Hydroquinone (R01868, EC 1.3.5.2). Catalysed by dihydroorotate dehydrogenase: FVRRES_13036.
(5) Orotate + 5-Phospho-alpha-D-ribose 1-diphosphate <=> Orotidine 5'-phosphate. Orotidine 5'-phosphate + Diphosphate <=> Orotate + 5-Phospho-alpha-D-ribose 1-diphosphate (R01870, EC 2.4.2.10). Catalysed by orotate phosphoribosyltransferase: FVRRES_09773; uridine monophosphate synthetase: FVRRES_09132.
(6) Orotidine 5'-phosphate => UMP. Orotidine 5'-phosphate <=> UMP + CO2 (R00965, EC 4.1.1.23). Catalysed by uridine monophosphate synthetase: FVRRES_09132.

## Pyrimidine deoxyribonucleotide biosynthesis, UDP => dTTP (module M00938, partly present)
(1) UDP => dUDP. Reaction R02018 (FVRRES_09108, FVRRES_08827), as in step 7 of module M00053.
(2) dUDP <=> dUTP. Reaction R02331 (FVRRES_09553), as in step 8 of module M00053.
(3) dUTP => dUMP. Reaction R02100. No gene is listed for this step.
(4) dUMP => dTMP. dUMP + 5,10-Methylenetetrahydrofolate <=> Dihydrofolate + dTMP (R02101, EC 2.1.1.45). Catalysed by thymidylate synthase: FVRRES_01298.
(5) dTMP => dTDP. ATP + dTMP <=> ADP + dTDP (R02094, EC 2.7.4.9). Catalysed by dTMP kinase: FVRRES_13882.
(6) dTDP <=> dTTP. ATP + dTDP <=> ADP + dTTP (R02093, EC 2.7.4.6). Catalysed by nucleoside-diphosphate kinase: FVRRES_09553.

## Further reactions
3-Oxopropanoate => 3-Hydroxypropanoate. 3-Hydroxypropanoate + NADP+ <=> 3-Oxopropanoate + NADPH + H+ (R09289, EC 1.1.1.-). Catalysed by 3-hydroxy acid dehydrogenase / malonic semialdehyde reductase: FVRRES_06643, FVRRES_07338.
Uracil => UMP. UMP + Diphosphate <=> Uracil + 5-Phospho-alpha-D-ribose 1-diphosphate (R00966, EC 2.4.2.9). Catalysed by uracil phosphoribosyltransferase: FVRRES_07217, FVRRES_12306.
UMP => Uridine. UMP + H2O <=> Uridine + Orthophosphate (R00963, EC 3.1.3.5). Catalysed by 5'/3'-nucleotidase: FVRRES_12446.
Uridine => UMP. ATP + Uridine <=> ADP + UMP (R00964, EC 2.7.1.48). Catalysed by uridine kinase: FVRRES_02891.
Uracil <=> Pseudouridine 5'-phosphate. Uracil + D-Ribose 5-phosphate <=> Pseudouridine 5'-phosphate + H2O (R01055, EC 4.2.1.70). Catalysed by pseudouridylate synthase / pseudouridine kinase: FVRRES_00655.
Uridine => UMP. UTP + Uridine <=> UDP + UMP (R00967). Catalysed by uridine kinase: FVRRES_02891.
Uridine => UMP. GTP + Uridine <=> GDP + UMP (R00968, EC 2.7.1.48). Catalysed by uridine kinase: FVRRES_02891.
Uridine => UMP. ITP + Uridine <=> IDP + UMP (R00970). Catalysed by uridine kinase: FVRRES_02891.
Uridine => Uracil. Uridine + H2O <=> Uracil + D-Ribose (R01080, EC 3.2.2.3). Catalysed by uridine nucleosidase: FVRRES_01303.
Uridine => UMP. dGTP + Uridine <=> dGDP + UMP (R01880). Catalysed by uridine kinase: FVRRES_02891.
Uridine => UMP. dTTP + Uridine <=> dTDP + UMP (R02097). Catalysed by uridine kinase: FVRRES_02891.
Uridine => UMP. dCTP + Uridine <=> dCDP + UMP (R02327). Catalysed by uridine kinase: FVRRES_02891.
Uridine => UMP. dUTP + Uridine <=> dUDP + UMP (R02332). Catalysed by uridine kinase: FVRRES_02891.
UDP => UMP. UDP + H2O <=> UMP + Orthophosphate (R00155, EC 3.6.1.5). Catalysed by Golgi apyrase: FVRRES_07350.
dUMP => dUDP. ATP + dUMP <=> ADP + dUDP (R02098, EC 2.7.4.9). Catalysed by dTMP kinase: FVRRES_13882.
dUMP => Deoxyuridine. dUMP + H2O <=> Deoxyuridine + Orthophosphate (R02102, EC 3.1.3.5, 3.1.3.89). Catalysed by 5'/3'-nucleotidase: FVRRES_12446; 5'-deoxynucleotidase: FVRRES_05311, FVRRES_08662.
dTMP => Thymidine. dTMP + H2O <=> Thymidine + Orthophosphate (R01569, EC 3.1.3.5, 3.1.3.89). Catalysed by 5'/3'-nucleotidase: FVRRES_12446; 5'-deoxynucleotidase: FVRRES_05311, FVRRES_08662.
dTDP => dTMP. dTDP + H2O <=> dTMP + Orthophosphate (R02092, EC 3.6.1.5). Catalysed by Golgi apyrase: FVRRES_07350.
dTTP => dTDP. dTTP + H2O <=> dTDP + Orthophosphate (R02095, EC 3.6.1.5). Catalysed by Golgi apyrase: FVRRES_07350.
dTTP => dTMP. dTTP + H2O <=> dTMP + Diphosphate (R11323, EC 3.6.1.-). Catalysed by nucleoside triphosphate pyrophosphatase: FVRRES_00955.
UTP => UDP. UTP + H2O <=> UDP + Orthophosphate (R00159, EC 3.6.1.5). Catalysed by Golgi apyrase: FVRRES_07350.
UTP => UMP. UTP + H2O <=> UMP + Diphosphate (R00662, EC 3.6.1.-). Catalysed by nucleoside triphosphate pyrophosphatase: FVRRES_00955.
CTP => CMP. CTP + H2O <=> CMP + Diphosphate (R00515, EC 3.6.1.-). Catalysed by nucleoside triphosphate pyrophosphatase: FVRRES_00955.
Cytidine => CMP. ATP + Cytidine <=> ADP + CMP (R00513, EC 2.7.1.48). Catalysed by uridine kinase: FVRRES_02891.
CMP => Cytidine. CMP + H2O <=> Cytidine + Orthophosphate (R00511, EC 3.1.3.5). Catalysed by 5'/3'-nucleotidase: FVRRES_12446.
Cytidine => CMP. UTP + Cytidine <=> UDP + CMP (R00516). Catalysed by uridine kinase: FVRRES_02891.
CMP <=> CDP. ATP + CMP <=> ADP + CDP (R00512, EC 2.7.4.14). Catalysed by UMP-CMP kinase: FVRRES_11905.
CDP => CMP. CDP + H2O <=> CMP + Orthophosphate (R00514, EC 3.6.1.5). Catalysed by Golgi apyrase: FVRRES_07350.
dCTP => dCMP. dCTP + H2O <=> dCMP + Diphosphate (R01668, EC 3.6.1.12). Catalysed by dCTP diphosphatase: FVRRES_04149.
dCMP => dUMP. dCMP + H2O <=> dUMP + Ammonia (R01663, EC 3.5.4.12). Catalysed by dCMP deaminase: FVRRES_03667.
dCMP => Deoxycytidine. dCMP + H2O <=> Deoxycytidine + Orthophosphate (R01664, EC 3.1.3.5, 3.1.3.89). Catalysed by 5'/3'-nucleotidase: FVRRES_12446; 5'-deoxynucleotidase: FVRRES_05311, FVRRES_08662.
dCMP <=> dCDP. ATP + dCMP <=> ADP + dCDP (R01665, EC 2.7.4.14). Catalysed by UMP-CMP kinase: FVRRES_11905.
2'-Deoxy-5-hydroxymethylcytidine-5'-diphosphate => 2'-Deoxy-5-hydroxymethylcytidine-5'-triphosphate. 2'-Deoxy-5-hydroxymethylcytidine-5'-diphosphate + ATP <=> 2'-Deoxy-5-hydroxymethylcytidine-5'-triphosphate + ADP (R00139, EC 2.7.4.6). Catalysed by nucleoside-diphosphate kinase: FVRRES_09553.
Deoxycytidine => Deoxyuridine. Deoxycytidine + H2O <=> Deoxyuridine + Ammonia (R02485, EC 3.5.4.5). Catalysed by cytidine deaminase: FVRRES_00575.
Cytidine => CMP. GTP + Cytidine <=> GDP + CMP (R00517, EC 2.7.1.48). Catalysed by uridine kinase: FVRRES_02891.
Cytidine => CMP. dATP + Cytidine <=> dADP + CMP (R01548). Catalysed by uridine kinase: FVRRES_02891.
Cytidine => Uridine. Cytidine + H2O <=> Uridine + Ammonia (R01878, EC 3.5.4.5). Catalysed by cytidine deaminase: FVRRES_00575.
Cytidine => CMP. dGTP + Cytidine <=> dGDP + CMP (R02091). Catalysed by uridine kinase: FVRRES_02891.
Cytidine => CMP. dCTP + Cytidine <=> dCDP + CMP (R02371). Catalysed by uridine kinase: FVRRES_02891.
Cytidine => CMP. dUTP + Cytidine <=> dUDP + CMP (R02372). Catalysed by uridine kinase: FVRRES_02891.
CTP => CDP. CTP + H2O <=> CDP + Orthophosphate (R00569, EC 3.6.1.5). Catalysed by Golgi apyrase: FVRRES_07350.
Pseudouridine => Pseudouridine 5'-phosphate. ATP + Pseudouridine <=> ADP + Pseudouridine 5'-phosphate (R03315, EC 2.7.1.83). Catalysed by pseudouridylate synthase / pseudouridine kinase: FVRRES_00655.
3'-UMP => Uridine. 3'-UMP + H2O <=> Uridine + Orthophosphate (R01877, EC 3.1.3.6). Catalysed by 5'/3'-nucleotidase: FVRRES_12446.
3'-CMP => Cytidine. 3'-CMP + H2O <=> Cytidine + Orthophosphate (R02370, EC 3.1.3.6). Catalysed by 5'/3'-nucleotidase: FVRRES_12446.

## Compounds on the reference map, across all species
UDP; DNA; RNA; CMP; CTP; L-Glutamine; UTP; Urea; beta-Alanine; UMP; Uracil; CDP; 5-Phospho-alpha-D-ribose 1-diphosphate; Carbamoyl phosphate; Thymine; Thymidine; 3-Oxopropanoate; dCMP; Orotate; Uridine; (S)-Dihydroorotate; dTDP; dTMP; dUMP; Cytosine; Malonate; 5,6-Dihydrouracil; N-Carbamoyl-L-aspartate; dCTP; dTTP; dUTP; Cytidine; Deoxyuridine; 2-Deoxy-D-ribose 1-phosphate; dCDP; Barbiturate; Deoxycytidine; 3',5'-Cyclic CMP; 3-Hydroxypropanoate; Orotidine 5'-phosphate; Pseudouridine 5'-phosphate; (R)-3-Amino-2-methylpropanoate; dUDP; 3'-UMP; Carbamate; Pseudouridine; Methylmalonate; 2',3'-Cyclic CMP; 2',3'-Cyclic UMP; 5-Methylcytosine; 3-Ureidopropionate; 5-Hydroxymethyldeoxycytidylate; 5-Methylbarbiturate; 3'-CMP; P1,P4-Bis(5'-uridyl) tetraphosphate; 2'-Deoxy-5-hydroxymethylcytidine-5'-diphosphate; 2'-Deoxy-5-hydroxymethylcytidine-5'-triphosphate; 3-Oxo-3-ureidopropanoate; (Z)-3-Ureidoacrylate peracid; (Z)-3-Peroxyaminoacrylate; Aminoacrylate; Ureidoacrylate; 3-Oxo-3-ureidoisobutyrate; (R)-5,6-Dihydrothymine; (R)-3-Ureidoisobutyrate; 3',5'-Cyclic UMP

## Modules complete in this genome
Pyrimidine ribonucleotide biosynthesis, UMP => UDP/UTP,CDP/CTP (M00052)
Deoxyribonucleotide biosynthesis, ADP/GDP/CDP/UDP => dATP/dGTP/dCTP/dUTP (M00053)

## Related pathways
Pentose phosphate pathway; Arginine biosynthesis; Alanine, aspartate and glutamate metabolism; Valine, leucine and isoleucine degradation; beta-Alanine metabolism
